Pyridoxal 5'-phosphate salvage in Actinokineospora iranica

Class: Cofactor metabolism. Proteins placed by automatic annotation (unreviewed entries).

Sub-pathway: pyridoxal 5'-phosphate from pyridoxine 5'-phosphate
Step 1 of 1: pyridoxal 5'-phosphate synthase (EC 1.4.3.5). Genes: pdxH (SAMN05216174_109147, A0A1G6THJ1)
  pyridoxine 5'-phosphate + O2 = pyridoxal 5'-phosphate + H2O2 [RHEA:15149]
  pyridoxamine 5'-phosphate + O2 + H2O = pyridoxal 5'-phosphate + H2O2 + NH4(+) [RHEA:15817]
